Organism: Flavimobilis marinus. Proteins placed by automatic annotation (unreviewed entries).

Sub-pathway: (S)-lactate from pyruvate
Step 1 of 1: L-lactate dehydrogenase (EC 1.1.1.27). Genes: ldh (SAMN04488035_0937, A0A1I2E9T8)
  (S)-lactate + NAD(+) = pyruvate + NADH + H(+) [RHEA:23444]

Pathway: pyruvate fermentation to lactate (fermentation) in Flavimobilis marinus.
